Organism: Metarhizium rileyi. Proteins placed by automatic annotation (unreviewed entries).

Sub-pathway: S-adenosyl-L-methionine from L-methionine
Step 1 of 1: methionine adenosyltransferase (EC 2.5.1.6). Genes: NOR_04782 (A0A167DNV7)
  L-methionine + ATP + H2O = S-adenosyl-L-methionine + phosphate + diphosphate [RHEA:21080]

Not placed at a step:
Other members. Genes: NOR_05960 (A0A167BEU5)

Pathway: S-adenosyl-L-methionine biosynthesis (amino-acid biosynthesis) in Metarhizium rileyi.
